D-glucarate degradation in Mesorhizobium kowhaii

Class: Carbohydrate acid metabolism. Proteins placed by automatic annotation (unreviewed entries).

Sub-pathway: 2,5-dioxopentanoate from D-glucarate
Step 2 of 2: 5-dehydro-4-deoxyglucarate dehydratase (EC 4.2.1.41). Genes: B5V02_27165 (A0A2W7BYJ7)
  5-dehydro-4-deoxy-D-glucarate + H(+) = 2,5-dioxopentanoate + CO2 + H2O [RHEA:24608]
